# Nonribosomal peptide structures - Clostridium scatologenes
KEGG pathway csq01054
Organism: Clostridium scatologenes (Prokaryotes > Bacteria > Clostridia > Clostridium)
Genes are placed on KEGG's reference pathway by orthology. The organism may not use every step.
Class: Metabolism > Metabolism of terpenoids and polyketides

## Genes
  CSCA_1766: aspartate racemase [K01779; EC 5.1.1.13]

## Compounds on the reference map, across all species
L-Serine; Viomycin; Bleomycin B2; Microcystin LR; Gramicidin S; Pristinamycin IA; Mycosubtilin; Tyrocidine; Fengycin; Surfactin; Lichenysin D; Iturin A; Bacillomycin D; Syringomycin; Bacitracin A; Aminomalonyl-[acp]; Colibactin
